Organism: Drosophila yakuba. Proteins placed by automatic annotation (unreviewed entries).

Member: trehalose-phosphatase (EC 3.1.3.12). Genes: Dyak\GE14524 (Dyak_GE14524, B4NZL1), Dyak\GE14513 (Dyak_GE14513, B4NZL2), Q6XI83
  alpha,alpha-trehalose 6-phosphate + H2O = alpha,alpha-trehalose + phosphate [RHEA:23420]

Pathway: trehalose biosynthesis (glycan biosynthesis) in Drosophila yakuba.
